MapMan bin: Photosynthesis > photophosphorylation > photosystem II > assembly > HCF244-OHP assembly factor complex
Species: Trifolium pratense
Database: MapMan bin assignment (PLAZA 5.0)
Identifier: 1.1.1.3.7
Parent bin: Photosynthesis > photophosphorylation > photosystem II > assembly
Child terms with annotated genes: Photosynthesis > photophosphorylation > photosystem II > assembly > HCF244-OHP assembly factor complex > scaffold component HCF244 (1); Photosynthesis > photophosphorylation > photosystem II > assembly > HCF244-OHP assembly factor complex > component OHP1 (2); Photosynthesis > photophosphorylation > photosystem II > assembly > HCF244-OHP assembly factor complex > component OHP2 (1)

Photosynthesis > photophosphorylation > photosystem II > assembly > HCF244-OHP assembly factor complex > scaffold component HCF244 (1):
- TPR.G38515

Photosynthesis > photophosphorylation > photosystem II > assembly > HCF244-OHP assembly factor complex > component OHP1 (2):
TPR.G34843, TPR.G22204

Photosynthesis > photophosphorylation > photosystem II > assembly > HCF244-OHP assembly factor complex > component OHP2 (1):
TPR.G17016
